One subsystem of EMBL GEMs Micromonospora sediminicola DSM 45794, a genome-scale metabolic model of Micromonospora sediminicola DSM 45794: 6 reactions and 2 genes.
The model file names no subsystems; reactions are grouped by the subsystem or pathway that their identifiers have in BiGG, VMH, KEGG or MetaCyc, so a group may be only a fragment of its pathway.

- 149 H2O + Galactomannan (n=600 repeat units mannose, alpha-1,4 man) → 150 Galactomannan(n=4 repeat units mannose, alpha-1,4 man) in the extracellular space. Hydrolysis of galactomannan (extracellular), encoded by WP_091568313.1.
- 99 H2O + Galactomannan (n=600 repeat units mannose, alpha-1,4 man) → 100 Galactomannan(n=6 repeat units mannose, alpha-1,4 man) in the extracellular space. Hydrolysis of galactomannan (extracellular), encoded by WP_091568313.1.
- 124 H2O + Galactomannan (n=600 repeat units mannose, alpha-1,4 man) → 75 Galactomannan(n=4 repeat units mannose, alpha-1,4 man) + 50 Galactomannan(n=6 repeat units mannose, alpha-1,4 man) in the extracellular space. Hydrolysis of galactomannan (extracellular), encoded by WP_091568313.1.
- H2O + Mannotetraose → D-Mannose + Mannotriose (beta-1,4) in the cytosol. Mannase, encoded by WP_091580600.1.
- H2O + Mannotriose (beta-1,4) → D-Mannose + Mannobiose (beta-1,4) in the cytosol. Mannase, encoded by WP_091580600.1.
- H2O + Mannobiose (beta-1,4) → 2 D-Mannose in the cytosol. Mannase, encoded by WP_091580600.1.

Genes: WP_091568313.1, WP_091580600.1

Subsystem: Mannan Metabolism